Carbohydrate metabolism > oxidative pentose phosphate pathway
Brachypodium distachyon, MapMan bin assignment (PLAZA 5.0)

Identifier: 3.9
Parent bin: Carbohydrate metabolism
Child terms with annotated genes: Carbohydrate metabolism > oxidative pentose phosphate pathway > oxidative phase (10); Carbohydrate metabolism > oxidative pentose phosphate pathway > non-oxidative phase (6)

Carbohydrate metabolism > oxidative pentose phosphate pathway > oxidative phase (10):
- LOC100821040 (glucose-6-phosphate 1-dehydrogenase 4, chloroplastic)
- LOC100827539 (glucose-6-phosphate 1-dehydrogenase, cytoplasmic isoform)
- LOC100832069 (glucose-6-phosphate 1-dehydrogenase, chloroplastic)
- LOC100833239 (glucose-6-phosphate 1-dehydrogenase 2, chloroplastic)
- LOC100835037 (glucose-6-phosphate 1-dehydrogenase, cytoplasmic isoform)
- LOC100835446 (6-phosphogluconate dehydrogenase, decarboxylating 2, chloroplastic)
- LOC100836182 (6-phosphogluconate dehydrogenase, decarboxylating 1)
- LOC100836789 (probable 6-phosphogluconolactonase 3, chloroplastic)
- LOC100838155 (probable 6-phosphogluconolactonase 2)
- LOC100845033 (probable 6-phosphogluconolactonase 4, chloroplastic)

Carbohydrate metabolism > oxidative pentose phosphate pathway > non-oxidative phase (6):
- LOC100840549 (probable ribose-5-phosphate isomerase 3, chloroplastic)
- LOC100841175 (ribulose-phosphate 3-epimerase, cytoplasmic isoform)
- LOC100837200 (transketolase, chloroplastic)
- LOC100827533 (probable ribose-5-phosphate isomerase 2)
- LOC100841910 (transketolase, chloroplastic)
- LOC100830710 (transaldolase)
